Organism: Asparagus officinalis

Inferred computationally, by protein orthology, from the curated rice pathway; names of forms and residue numbers follow that pathway's proteins.

Steps (the source gives no order):

(1) Expression of ARF1
Outputs: LOC109840094
Takes place in: nucleoplasm

(2) Expression of MPK3
Outputs: LOC109850068
Takes place in: nucleoplasm

(3) Expression of MPK6
Outputs: Homologues of MPK6
Takes place in: nucleoplasm
Positive regulators: IAA
Where:
  Homologues of MPK6 = any of LOC109830074, A4U43_C05F18350, A4U43_C01F18040
  IAA = indole-3-acetic acid

Genes (5): A4U43_C01F18040, A4U43_C05F18350, LOC109830074, LOC109840094, LOC109850068

These steps make up the pathway: Root elongation
Plant Reactome R-AOF-9675508

Parent pathway: Root structure development